# LOC105055893 targets (part 5 of 5)

Organism: Elaeis guineensis
Source: PlantRegMap
Method: promoter scan with the factor's binding motif, no further support

Genes with the motif in their promoter, continued:
LOC105056199, LOC105056201, LOC105056202, LOC105056203, LOC105056209, LOC105056212, LOC105056216, LOC105056221, LOC105056224, LOC105056227, LOC105056230, LOC105056232, LOC105056235, LOC105056236, LOC105056239, LOC105056240, LOC105056241, LOC105056243, LOC105056246, LOC105056250, LOC105056252, LOC105056253, LOC105056258, LOC105056260, LOC105056261,
LOC105056264, LOC105056265, LOC105056267, LOC105056271, LOC105056273, LOC105056279, LOC105056281, LOC105056282, LOC105056292, LOC105056293, LOC105056295, LOC105056299, LOC105056300, LOC105056303, LOC105056304, LOC105056308, LOC105056309, LOC105056310, LOC105056312, LOC105056318, LOC105056322, LOC105056325, LOC105056327, LOC105056329, LOC105056331,
LOC105056334, LOC105056336, LOC105056338, LOC105056339, LOC105056343, LOC105056345, LOC105056349, LOC105056351, LOC105056353, LOC105056359, LOC105056360, LOC105056364, LOC105056366, LOC105056368, LOC105056369, LOC105056370, LOC105056372, LOC105056379, LOC105056381, LOC105056385, LOC105056388, LOC105056393, LOC105056395, LOC105056397, LOC105056400,
LOC105056402, LOC105056403, LOC105056406, LOC105056410, LOC105056411, LOC105056412, LOC105056413, LOC105056419, LOC105056424, LOC105056426, LOC105056433, LOC105056436, LOC105056437, LOC105056438, LOC105056439, LOC105056440, LOC105056443, LOC105056444, LOC105056446, LOC105056447, LOC105056451, LOC105056452, LOC105056453, LOC105056455, LOC105056459,
LOC105056460, LOC105056461, LOC105056462, LOC105056463, LOC105056467, LOC105056468, LOC105056469, LOC105056470, LOC105056471, LOC105056472, LOC105056474, LOC105056476, LOC105056477, LOC105056478, LOC105056479, LOC105056480, LOC105056482, LOC105056484, LOC105056486, LOC105056489, LOC105056491, LOC105056492, LOC105056496, LOC105056499, LOC105056503,
LOC105056504, LOC105056505, LOC105056507, LOC105056508, LOC105056514, LOC105056515, LOC105056517, LOC105056518, LOC105056519, LOC105056520, LOC105056530, LOC105056533, LOC105056534, LOC105056536, LOC105056542, LOC105056545, LOC105056548, LOC105056553, LOC105056559, LOC105056560, LOC105056563, LOC105056568, LOC105056571, LOC105056580, LOC105056582,
LOC105056583, LOC105056584, LOC105056587, LOC105056598, LOC105056599, LOC105056600, LOC105056604, LOC105056613, LOC105056615, LOC105056616, LOC105056621, LOC105056625, LOC105056632, LOC105056634, LOC105056637, LOC105056640, LOC105056641, LOC105056645, LOC105056646, LOC105056648, LOC105056651, LOC105056655, LOC105056660, LOC105056663, LOC105056664,
LOC105056666, LOC105056667, LOC105056668, LOC105056672, LOC105056673, LOC105056674, LOC105056675, LOC105056682, LOC105056684, LOC105056686, LOC105056688, LOC105056690, LOC105056694, LOC105056695, LOC105056699, LOC105056700, LOC105056702, LOC105056706, LOC105056707, LOC105056708, LOC105056712, LOC105056713, LOC105056715, LOC105056721, LOC105056722,
LOC105056725, LOC105056728, LOC105056732, LOC105056734, LOC105056735, LOC105056736, LOC105056739, LOC105056754, LOC105056756, LOC105056757, LOC105056758, LOC105056759, LOC105056760, LOC105056761, LOC105056763, LOC105056765, LOC105056769, LOC105056770, LOC105056771, LOC105056772, LOC105056774, LOC105056777, LOC105056778, LOC105056783, LOC105056785,
LOC105056786, LOC105056788, LOC105056789, LOC105056791, LOC105056793, LOC105056797, LOC105056799, LOC105056800, LOC105056804, LOC105056805, LOC105056808, LOC105056809, LOC105056810, LOC105056811, LOC105056818, LOC105056820, LOC105056821, LOC105056827, LOC105056830, LOC105056838, LOC105056839, LOC105056840, LOC105056846, LOC105056849, LOC105056854,
LOC105056857, LOC105056860, LOC105056861, LOC105056862, LOC105056864, LOC105056867, LOC105056868, LOC105056872, LOC105056873, LOC105056877, LOC105056878, LOC105056886, LOC105056890, LOC105056891, LOC105056893, LOC105056894, LOC105056902, LOC105056903, LOC105056907, LOC105056910, LOC105056913, LOC105056914, LOC105056915, LOC105056919, LOC105056921,
LOC105056922, LOC105056925, LOC105056927, LOC105056933, LOC105056938, LOC105056941, LOC105056942, LOC105056944, LOC105056946, LOC105056950, LOC105056953, LOC105056954, LOC105056956, LOC105056958, LOC105056962, LOC105056965, LOC105056966, LOC105056971, LOC105056972, LOC105056981, LOC105056982, LOC105056985, LOC105056986, LOC105056987, LOC105056988,
LOC105056989, LOC105056990, LOC105057004, LOC105057006, LOC105057007, LOC105057009, LOC105057011, LOC105057013, LOC105057015, LOC105057018, LOC105057019, LOC105057020, LOC105057022, LOC105057023, LOC105057026, LOC105057027, LOC105057028, LOC105057032, LOC105057034, LOC105057038, LOC105057039, LOC105057041, LOC105057042, LOC105057045, LOC105057047,
LOC105057049, LOC105057051, LOC105057053, LOC105057057, LOC105057059, LOC105057062, LOC105057063, LOC105057065, LOC105057066, LOC105057067, LOC105057072, LOC105057073, LOC105057081, LOC105057083, LOC105057086, LOC105057088, LOC105057090, LOC105057094, LOC105057097, LOC105057098, LOC105057099, LOC105057100, LOC105057102, LOC105057104, LOC105057105,
LOC105057109, LOC105057115, LOC105057116, LOC105057120, LOC105057121, LOC105057123, LOC105057126, LOC105057127, LOC105057129, LOC105057130, LOC105057131, LOC105057136, LOC105057151, LOC105057155, LOC105057156, LOC105057159, LOC105057161, LOC105057164, LOC105057166, LOC105057172, LOC105057173, LOC105057175, LOC105057176, LOC105057179, LOC105057180,
LOC105057183, LOC105057185, LOC105057186, LOC105057187, LOC105057191, LOC105057195, LOC105057196, LOC105057201, LOC105057202, LOC105057203, LOC105057204, LOC105057205, LOC105057212, LOC105057213, LOC105057215, LOC105057216, LOC105057222, LOC105057224, LOC105057225, LOC105057228, LOC105057231, LOC105057237, LOC105057238, LOC105057240, LOC105057241,
LOC105057246, LOC105057250, LOC105057251, LOC105057253, LOC105057255, LOC105057256, LOC105057259, LOC105057265, LOC105057266, LOC105057268, LOC105057269, LOC105057270, LOC105057274, LOC105057277, LOC105057280, LOC105057292, LOC105057296, LOC105057299, LOC105057302, LOC105057305, LOC105057306, LOC105057307, LOC105057318, LOC105057319, LOC105057321,
LOC105057322, LOC105057325, LOC105057326, LOC105057327, LOC105057329, LOC105057330, LOC105057331, LOC105057336, LOC105057339, LOC105057342, LOC105057349, LOC105057352, LOC105057354, LOC105057355, LOC105057358, LOC105057359, LOC105057362, LOC105057369, LOC105057373, LOC105057374, LOC105057378, LOC105057379, LOC105057382, LOC105057383, LOC105057388,
LOC105057390, LOC105057391, LOC105057396, LOC105057397, LOC105057400, LOC105057402, LOC105057406, LOC105057407, LOC105057415, LOC105057416, LOC105057423, LOC105057435, LOC105057438, LOC105057440, LOC105057443, LOC105057446, LOC105057448, LOC105057452, LOC105057453, LOC105057456, LOC105057457, LOC105057458, LOC105057459, LOC105057461, LOC105057462,
LOC105057470, LOC105057471, LOC105057478, LOC105057480, LOC105057485, LOC105057487, LOC105057488, LOC105057496, LOC105057498, LOC105057499, LOC105057501, LOC105057509, LOC105057513, LOC105057514, LOC105057516, LOC105057523, LOC105057524, LOC105057526, LOC105057527, LOC105057529, LOC105057530, LOC105057531, LOC105057540, LOC105057541, LOC105057542,
LOC105057544, LOC105057548, LOC105057550, LOC105057553, LOC105057559, LOC105057560, LOC105057568, LOC105057572, LOC105057573, LOC105057577, LOC105057579, LOC105057581, LOC105057584, LOC105057585, LOC105057586, LOC105057589, LOC105057590, LOC105057592, LOC105057598, LOC105057601, LOC105057602, LOC105057603, LOC105057605, LOC105057606, LOC105057607,
LOC105057609, LOC105057610, LOC105057617, LOC105057618, LOC105057619, LOC105057620, LOC105057621, LOC105057623, LOC105057624, LOC105057627, LOC105057628, LOC105057629, LOC105057633, LOC105057639, LOC105057640, LOC105057643, LOC105057644, LOC105057650, LOC105057652, LOC105057654, LOC105057656, LOC105057659, LOC105057667, LOC105057668, LOC105057675,
LOC105057676, LOC105057678, LOC105057686, LOC105057691, LOC105057692, LOC105057695, LOC105057698, LOC105057703, LOC105057706, LOC105057711, LOC105057712, LOC105057713, LOC105057714, LOC105057715, LOC105057716, LOC105057720, LOC105057725, LOC105057726, LOC105057728, LOC105057732, LOC105057733, LOC105057747, LOC105057753, LOC105057758, LOC105057759,
LOC105057760, LOC105057761, LOC105057763, LOC105057775, LOC105057778, LOC105057784, LOC105057787, LOC105057788, LOC105057789, LOC105057791, LOC105057795, LOC105057797, LOC105057798, LOC105057802, LOC105057803, LOC105057805, LOC105057806, LOC105057809, LOC105057810, LOC105057822, LOC105057824, LOC105057825, LOC105057831, LOC105057833, LOC105057834,
LOC105057838, LOC105057839, LOC105057844, LOC105057848, LOC105057849, LOC105057854, LOC105057856, LOC105057858, LOC105057859, LOC105057862, LOC105057863, LOC105057869, LOC105057870, LOC105057872, LOC105057876, LOC105057879, LOC105057889, LOC105057891, LOC105057897, LOC105057898, LOC105057899, LOC105057906, LOC105057912, LOC105057917, LOC105057920,
LOC105057922, LOC105057925, LOC105057935, LOC105057937, LOC105057940, LOC105057941, LOC105057944, LOC105057945, LOC105057947, LOC105057949, LOC105057955, LOC105057956, LOC105057957, LOC105057960, LOC105057961, LOC105057964, LOC105057965, LOC105057970, LOC105057971, LOC105057974, LOC105057977, LOC105057979, LOC105057980, LOC105057983, LOC105057985,
LOC105057994, LOC105057999, LOC105058005, LOC105058007, LOC105058008, LOC105058012, LOC105058013, LOC105058015, LOC105058025, LOC105058026, LOC105058034, LOC105058035, LOC105058037, LOC105058041, LOC105058042, LOC105058046, LOC105058049, LOC105058052, LOC105058053, LOC105058055, LOC105058056, LOC105058058, LOC105058059, LOC105058062, LOC105058065,
LOC105058069, LOC105058071, LOC105058073, LOC105058079, LOC105058084, LOC105058088, LOC105058089, LOC105058091, LOC105058092, LOC105058093, LOC105058096, LOC105058103, LOC105058105, LOC105058106, LOC105058107, LOC105058110, LOC105058113, LOC105058116, LOC105058117, LOC105058118, LOC105058120, LOC105058122, LOC105058124, LOC105058126, LOC105058133,
LOC105058135, LOC105058137, LOC105058139, LOC105058142, LOC105058144, LOC105058147, LOC105058149, LOC105058150, LOC105058151, LOC105058155, LOC105058160, LOC105058164, LOC105058165, LOC105058169, LOC105058170, LOC105058171, LOC105058174, LOC105058175, LOC105058185, LOC105058189, LOC105058190, LOC105058191, LOC105058197, LOC105058198, LOC105058201,
LOC105058202, LOC105058207, LOC105058208, LOC105058212, LOC105058213, LOC105058214, LOC105058216, LOC105058227, LOC105058230, LOC105058231, LOC105058233, LOC105058238, LOC105058240, LOC105058243, LOC105058245, LOC105058248, LOC105058249, LOC105058250, LOC105058251, LOC105058252, LOC105058258, LOC105058260, LOC105058262, LOC105058265, LOC105058270,
LOC105058274, LOC105058275, LOC105058281, LOC105058285, LOC105058287, LOC105058290, LOC105058291, LOC105058293, LOC105058301, LOC105058302, LOC105058319, LOC105058320, LOC105058321, LOC105058325, LOC105058330, LOC105058331, LOC105058332, LOC105058338, LOC105058341, LOC105058343, LOC105058345, LOC105058347, LOC105058354, LOC105058357, LOC105058359,
LOC105058362, LOC105058363, LOC105058365, LOC105058366, LOC105058367, LOC105058368, LOC105058372, LOC105058373, LOC105058374, LOC105058376, LOC105058377, LOC105058386, LOC105058388, LOC105058393, LOC105058394, LOC105058398, LOC105058399, LOC105058402, LOC105058403, LOC105058404, LOC105058405, LOC105058406, LOC105058407, LOC105058413, LOC105058416,
LOC105058417, LOC105058420, LOC105058429, LOC105058430, LOC105058433, LOC105058434, LOC105058440, LOC105058443, LOC105058447, LOC105058451, LOC105058453, LOC105058454, LOC105058455, LOC105058457, LOC105058459, LOC105058460, LOC105058461, LOC105058464, LOC105058474, LOC105058476, LOC105058478, LOC105058486, LOC105058489, LOC105058490, LOC105058491,
LOC105058492, LOC105058493, LOC105058498, LOC105058501, LOC105058503, LOC105058504, LOC105058506, LOC105058507, LOC105058508, LOC105058510, LOC105058511, LOC105058512, LOC105058517, LOC105058520, LOC105058521, LOC105058524, LOC105058527, LOC105058528, LOC105058529, LOC105058530, LOC105058531, LOC105058534, LOC105058535, LOC105058536, LOC105058538,
LOC105058541, LOC105058542, LOC105058552, LOC105058553, LOC105058556, LOC105058562, LOC105058568, LOC105058570, LOC105058571, LOC105058573, LOC105058575, LOC105058579, LOC105058581, LOC105058583, LOC105058585, LOC105058588, LOC105058591, LOC105058592, LOC105058594, LOC105058598, LOC105058600, LOC105058601, LOC105058606, LOC105058610, LOC105058612,
LOC105058615, LOC105058617, LOC105058624, LOC105058627, LOC105058633, LOC105058634, LOC105058635, LOC105058640, LOC105058642, LOC105058646, LOC105058647, LOC105058649, LOC105058652, LOC105058657, LOC105058659, LOC105058663, LOC105058665, LOC105058671, LOC105058673, LOC105058678, LOC105058695, LOC105058696, LOC105058697, LOC105058699, LOC105058700,
LOC105058702, LOC105058710, LOC105058711, LOC105058712, LOC105058716, LOC105058717, LOC105058718, LOC105058725, LOC105058726, LOC105058729, LOC105058731, LOC105058732, LOC105058744, LOC105058756, LOC105058758, LOC105058762, LOC105058769, LOC105058773, LOC105058777, LOC105058779, LOC105058782, LOC105058790, LOC105058792, LOC105058793, LOC105058798,
LOC105058802, LOC105058806, LOC105058808, LOC105058815, LOC105058818, LOC105058819, LOC105058821, LOC105058822, LOC105058824, LOC105058826, LOC105058828, LOC105058829, LOC105058830, LOC105058832, LOC105058833, LOC105058837, LOC105058839, LOC105058846, LOC105058847, LOC105058848, LOC105058855, LOC105058859, LOC105058860, LOC105058861, LOC105058862,
LOC105058863, LOC105058864, LOC105058866, LOC105058870, LOC105058872, LOC105058879, LOC105058880, LOC105058882, LOC105058886, LOC105058888, LOC105058889, LOC105058891, LOC105058895, LOC105058898, LOC105058901, LOC105058902, LOC105058903, LOC105058914, LOC105058915, LOC105058916, LOC105058919, LOC105058923, LOC105058925, LOC105058928, LOC105058931,
LOC105058932, LOC105058934, LOC105058937, LOC105058938, LOC105058940, LOC105058944, LOC105058952, LOC105058957, LOC105058958, LOC105058959, LOC105058968, LOC105058970, LOC105058972, LOC105058973, LOC105058986, LOC105058989, LOC105058990, LOC105058998, LOC105059000, LOC105059002, LOC105059004, LOC105059005, LOC105059006, LOC105059011, LOC105059015,
LOC105059017, LOC105059023, LOC105059024, LOC105059028, LOC105059030, LOC105059032, LOC105059033, LOC105059034, LOC105059035, LOC105059037, LOC105059043, LOC105059045, LOC105059046, LOC105059050, LOC105059057, LOC105059059, LOC105059060, LOC105059063, LOC105059064, LOC105059065, LOC105059066, LOC105059068, LOC105059070, LOC105059071, LOC105059074,
LOC105059075, LOC105059076, LOC105059078, LOC105059080, LOC105059081, LOC105059086, LOC105059090, LOC105059091, LOC105059093, LOC105059094, LOC105059096, LOC105059097, LOC105059098, LOC105059099, LOC105059101, LOC105059102, LOC105059107, LOC105059109, LOC105059110, LOC105059118, LOC105059119, LOC105059121, LOC105059122, LOC105059124, LOC105059125,
LOC105059126, LOC105059128, LOC105059135, LOC105059136, LOC105059141, LOC105059143, LOC105059144, LOC105059145, LOC105059149, LOC105059150, LOC105059151, LOC105059152, LOC105059158, LOC105059160, LOC105059164, LOC105059165, LOC105059166, LOC105059167, LOC105059172, LOC105059173, LOC105059177, LOC105059179, LOC105059180, LOC105059183, LOC105059184,
LOC105059185, LOC105059186, LOC105059187, LOC105059188, LOC105059191, LOC105059193, LOC105059194, LOC105059195, LOC105059196, LOC105059197, LOC105059198, LOC105059205, LOC105059206, LOC105059209, LOC105059210, LOC105059217, LOC105059219, LOC105059221, LOC105059234, LOC105059235, LOC105059241, LOC105059243, LOC105059246, LOC105059247, LOC105059249,
LOC105059257, LOC105059259, LOC105059261, LOC105059264, LOC105059268, LOC105059270, LOC105059271, LOC105059273, LOC105059276, LOC105059277, LOC105059281, LOC105059282, LOC105059288, LOC105059293, LOC105059295, LOC105059296, LOC105059299, LOC105059304, LOC105059307, LOC105059310, LOC105059311, LOC105059312, LOC105059313, LOC105059315, LOC105059317,
LOC105059318, LOC105059319, LOC105059326, LOC105059329, LOC105059330, LOC105059331, LOC105059334, LOC105059340, LOC105059342, LOC105059343, LOC105059346, LOC105059349, LOC105059351, LOC105059353, LOC105059355, LOC105059356, LOC105059364, LOC105059368, LOC105059370, LOC105059371, LOC105059374, LOC105059378, LOC105059380, LOC105059381, LOC105059382,
LOC105059387, LOC105059393, LOC105059395, LOC105059396, LOC105059399, LOC105059401, LOC105059402, LOC105059403, LOC105059406, LOC105059407, LOC105059408, LOC105059409, LOC105059412, LOC105059414, LOC105059422, LOC105059423, LOC105059424, LOC105059427, LOC105059439, LOC105059442, LOC105059445, LOC105059446, LOC105059447, LOC105059450, LOC105059452,
LOC105059453, LOC105059455, LOC105059457, LOC105059459, LOC105059464, LOC105059465, LOC105059467, LOC105059469, LOC105059472, LOC105059474, LOC105059475, LOC105059478, LOC105059480, LOC105059486, LOC105059488, LOC105059489, LOC105059490, LOC105059491, LOC105059493, LOC105059499, LOC105059500, LOC105059505, LOC105059506, LOC105059507, LOC105059511,
LOC105059515, LOC105059517, LOC105059518, LOC105059519, LOC105059521, LOC105059524, LOC105059526, LOC105059527, LOC105059528, LOC105059531, LOC105059533, LOC105059536, LOC105059539, LOC105059540, LOC105059546, LOC105059548, LOC105059549, LOC105059551, LOC105059554, LOC105059557, LOC105059568, LOC105059574, LOC105059575, LOC105059577, LOC105059578,
LOC105059580, LOC105059585, LOC105059587, LOC105059591, LOC105059592, LOC105059595, LOC105059598, LOC105059600, LOC105059602, LOC105059603, LOC105059607, LOC105059609, LOC105059613, LOC105059617, LOC105059618, LOC105059623, LOC105059625, LOC105059627, LOC105059629, LOC105059630, LOC105059632, LOC105059635, LOC105059637, LOC105059638, LOC105059639,
LOC105059647, LOC105059651, LOC105059652, LOC105059653, LOC105059661, LOC105059665, LOC105059666, LOC105059667, LOC105059669, LOC105059673, LOC105059679, LOC105059681, LOC105059683, LOC105059685, LOC105059687, LOC105059688, LOC105059689, LOC105059692, LOC105059695, LOC105059699, LOC105059702, LOC105059703, LOC105059704, LOC105059705, LOC105059713,
LOC105059714, LOC105059716, LOC105059717, LOC105059718, LOC105059719, LOC105059721, LOC105059722, LOC105059724, LOC105059725, LOC105059728, LOC105059730, LOC105059731, LOC105059733, LOC105059734, LOC105059743, LOC105059751, LOC105059754, LOC105059758, LOC105059761, LOC105059762, LOC105059770, LOC105059771, LOC105059774, LOC105059778, LOC105059779,
LOC105059781, LOC105059782, LOC105059783, LOC105059787, LOC105059789, LOC105059791, LOC105059792, LOC105059793, LOC105059798, LOC105059799, LOC105059804, LOC105059805, LOC105059811, LOC105059815, LOC105059823, LOC105059824, LOC105059826, LOC105059835, LOC105059839, LOC105059840, LOC105059841, LOC105059843, LOC105059844, LOC105059847, LOC105059850,
LOC105059851, LOC105059855, LOC105059860, LOC105059862, LOC105059866, LOC105059867, LOC105059869, LOC105059870, LOC105059875, LOC105059878, LOC105059879, LOC105059881, LOC105059884, LOC105059886, LOC105059887, LOC105059889, LOC105059890, LOC105059891, LOC105059897, LOC105059900, LOC105059904, LOC105059905, LOC105059908, LOC105059909, LOC105059911,
LOC105059917, LOC105059920, LOC105059921, LOC105059922, LOC105059928, LOC105059942, LOC105059943, LOC105059944, LOC105059946, LOC105059947, LOC105059948, LOC105059950, LOC105059951, LOC105059955, LOC105059956, LOC105059960, LOC105059963, LOC105059967, LOC105059980, LOC105059983, LOC105059995, LOC105059996, LOC105059997, LOC105059999, LOC105060000,
LOC105060002, LOC105060005, LOC105060010, LOC105060014, LOC105060015, LOC105060017, LOC105060022, LOC105060029, LOC105060033, LOC105060036, LOC105060039, LOC105060050, LOC105060052, LOC105060063, LOC105060064, LOC105060066, LOC105060068, LOC105060071, LOC105060072, LOC105060076, LOC105060077, LOC105060081, LOC105060083, LOC105060086, LOC105060088,
LOC105060089, LOC105060098, LOC105060102, LOC105060103, LOC105060106, LOC105060107, LOC105060111, LOC105060116, LOC105060117, LOC105060119, LOC105060125, LOC105060129, LOC105060130, LOC105060131, LOC105060137, LOC105060141, LOC105060145, LOC105060147, LOC105060149, LOC105060150, LOC105060152, LOC105060155, LOC105060157, LOC105060158, LOC105060164,
LOC105060166, LOC105060167, LOC105060172, LOC105060173, LOC105060175, LOC105060176, LOC105060177, LOC105060180, LOC105060181, LOC105060183, LOC105060187, LOC105060188, LOC105060189, LOC105060190, LOC105060192, LOC105060194, LOC105060207, LOC105060209, LOC105060210, LOC105060211, LOC105060213, LOC105060219, LOC105060220, LOC105060222, LOC105060224,
LOC105060225, LOC105060228, LOC105060230, LOC105060231, LOC105060232, LOC105060234, LOC105060239, LOC105060241, LOC105060243, LOC105060247, LOC105060248, LOC105060252, LOC105060254, LOC105060255, LOC105060256, LOC105060257, LOC105060263, LOC105060267, LOC105060268, LOC105060270, LOC105060273, LOC105060281, LOC105060282, LOC105060284, LOC105060288,
LOC105060289, LOC105060290, LOC105060291, LOC105060301, LOC105060302, LOC105060303, LOC105060304, LOC105060306, LOC105060310, LOC105060311, LOC105060312, LOC105060322, LOC105060327, LOC105060328, LOC105060329, LOC105060334, LOC105060335, LOC105060336, LOC105060340, LOC105060345, LOC105060348, LOC105060350, LOC105060353, LOC105060356, LOC105060357,
LOC105060358, LOC105060371, LOC105060374, LOC105060375, LOC105060377, LOC105060379, LOC105060380, LOC105060381, LOC105060382, LOC105060383, LOC105060385, LOC105060386, LOC105060387, LOC105060389, LOC105060393, LOC105060394, LOC105060402, LOC105060411, LOC105060413, LOC105060414, LOC105060415, LOC105060417, LOC105060419, LOC105060420, LOC105060421,
LOC105060422, LOC105060423, LOC105060428, LOC105060429, LOC105060430, LOC105060431, LOC105060432, LOC105060433, LOC105060435, LOC105060436, LOC105060438, LOC105060439, LOC105060442, LOC105060450, LOC105060452, LOC105060456, LOC105060458, LOC105060462, LOC105060470, LOC105060484, LOC105060485, LOC105060486, LOC105060488, LOC105060503, LOC105060504,
LOC105060509, LOC105060513, LOC105060514, LOC105060517, LOC105060520, LOC105060521, LOC105060522, LOC105060524, LOC105060525, LOC105060527, LOC105060532, LOC105060534, LOC105060536, LOC105060538, LOC105060540, LOC105060542, LOC105060543, LOC105060544, LOC105060546, LOC105060547, LOC105060549, LOC105060551, LOC105060553, LOC105060555, LOC105060557,
LOC105060560, LOC105060562, LOC105060565, LOC105060567, LOC105060573, LOC105060574, LOC105060575, LOC105060578, LOC105060582, LOC105060585, LOC105060586, LOC105060588, LOC105060589, LOC105060594, LOC105060595, LOC105060597, LOC105060598, LOC105060599, LOC105060603, LOC105060605, LOC105060606, LOC105060608, LOC105060609, LOC105060614, LOC105060617,
LOC105060621, LOC105060623, LOC105060627, LOC105060628, LOC105060630, LOC105060633, LOC105060634, LOC105060639, LOC105060644, LOC105060645, LOC105060646, LOC105060651, LOC105060652, LOC105060659, LOC105060661, LOC105060662, LOC105060663, LOC105060664, LOC105060669, LOC105060671, LOC105060677, LOC105060679, LOC105060681, LOC105060686, LOC105060689,
LOC105060690, LOC105060691, LOC105060692, LOC105060695, LOC105060697, LOC105060707, LOC105060709, LOC105060711, LOC105060713, LOC105060715, LOC105060716, LOC105060718, LOC105060720, LOC105060722, LOC105060727, LOC105060729, LOC105060730, LOC105060733, LOC105060735, LOC105060742, LOC105060743, LOC105060747, LOC105060749, LOC105060750, LOC105060754,
LOC105060757, LOC105060759, LOC105060766, LOC105060770, LOC105060775, LOC105060781, LOC105060784, LOC105060788, LOC105060789, LOC105060797, LOC105060799, LOC105060813, LOC105060819, LOC105060820, LOC105060822, LOC105060825, LOC105060827, LOC105060829, LOC105060833, LOC105060834, LOC105060837, LOC105060839, LOC105060840, LOC105060841, LOC105060846,
LOC105060852, LOC105060855, LOC105060856, LOC105060865, LOC105060867, LOC105060869, LOC105060870, LOC105060873, LOC105060875, LOC105060876, LOC105060880, LOC105060887, LOC105060895, LOC105060896, LOC105060899, LOC105060901, LOC105060904, LOC105060908, LOC105060909, LOC105060910, LOC105060916, LOC105060917, LOC105060924, LOC105060927, LOC105060930,
LOC105060941, LOC105060944, LOC105060945, LOC105060946, LOC105060949, LOC105060950, LOC105060951, LOC105060952, LOC105060954, LOC105060956, LOC105060957, LOC105060959, LOC105060960, LOC105060963, LOC105060965, LOC105060969, LOC105060971, LOC105060974, LOC105060977, LOC105060981, LOC105060982, LOC105060984, LOC105060985, LOC105060989, LOC105060991,
LOC105060992, LOC105060993, LOC105060999, LOC105061001, LOC105061003, LOC105061004, LOC105061013, LOC105061015, LOC105061016, LOC105061024, LOC105061026, LOC105061031, LOC105061032, LOC105061033, LOC105061034, LOC105061036, LOC105061037, LOC105061038, LOC105061039, LOC105061043, LOC105061048, LOC105061055, LOC105061057, LOC105061058, LOC105061060,
LOC105061062, LOC105061066, LOC105061068, LOC105061069, LOC105061070, LOC105061073, LOC105061075, LOC105061076, LOC105061083, LOC105061084, LOC105061086, LOC105061087, LOC105061088, LOC105061091, LOC105061094, LOC105061096, LOC105061102, LOC105061105, LOC105061107, LOC105061114, LOC105061120, LOC105061121, LOC105061122, LOC105061124, LOC105061125,
LOC105061126, LOC105061129, LOC105061133, LOC105061134, LOC105061135, LOC105061137, LOC105061155, LOC105061157, LOC105061160, LOC105061161, LOC105061162, LOC105061163, LOC105061164, LOC105061169, LOC105061170, LOC105061171, LOC105061179, LOC105061181, LOC105061186, LOC105061192, LOC105061193, LOC105061198, LOC105061200, LOC105061211, LOC105061213,
LOC105061219, LOC105061223, LOC105061226, LOC105061227, LOC105061229, LOC105061230, LOC105061231, LOC105061235, LOC105061237, LOC105061241, LOC105061245, LOC105061246, LOC105061247, LOC105061248, LOC105061249, LOC105061250, LOC105061252, LOC105061253, LOC105061256, LOC105061259, LOC105061260, LOC105061262, LOC105061269, LOC105061271, LOC105061273,
LOC105061274, LOC105061278, LOC105061282, LOC105061285, LOC105061294, LOC105061299, LOC105061301, LOC105061302, LOC105061315, LOC105061318, LOC105061320, LOC105061322, LOC105061325, LOC105061329, LOC105061335, LOC105061337, LOC105061338, LOC105061339, LOC105061340, LOC105061342, LOC105061344, LOC105061346, LOC105061360, LOC105061364, LOC105061365,
LOC105061380, LOC105061383, LOC105061386, LOC105061389, LOC105061398, LOC105061399, LOC105061401, LOC105061402, LOC105061404, LOC105061405, LOC105061407, LOC105061408, LOC105061409, LOC105061413, LOC105061416, LOC105061418, LOC105061422, LOC105061425, LOC105061427, LOC105061434, LOC105061440, LOC105061442, LOC105061444, LOC105061446, LOC105061457,
LOC105061458, LOC105061459, LOC105061462, LOC105061464, LOC105061468, LOC105061469, LOC105061472, LOC105061482, LOC105061485, LOC105061486, LOC105061489, LOC105061491, LOC105061492, LOC105061495, LOC105061500, LOC105061506, LOC105061507, LOC105061508, LOC105061509, LOC105061513, LOC105061515, LOC105061516, LOC105061518, LOC105061519, LOC105061522,
LOC105061524, LOC105061526, LOC105061535, LOC105061537, LOC105061538, LOC105061543, LOC105061544, LOC105061546, LOC105061548, LOC105061550, LOC105061552, LOC105061553, LOC105061555, LOC105061561, LOC105061565, LOC105061566, LOC105061567, LOC105061568, LOC105061569, LOC105061573, LOC105061576, LOC105061580, LOC105061584, LOC105061585, rps14,
rrn23, rrn4.5, rrn5, trnA-UGC, TRNAA-AGC, TRNAA-CGC, TRNAA-UGC, TRNAD-GUC, TRNAE-UUC, TRNAF-GAA, TRNAG-CCC, TRNAG-GCC, TRNAG-UCC, TRNAI-UAU, TRNAK-CUU, TRNAL-AAG, TRNAL-UAA, TRNAM-CAU, TRNAP-AGG, TRNAP-CGG, TRNAQ-CUG, TRNAR-CCU, TRNAR-UCG, TRNAR-UCU, TRNAS-GCU,
TRNAT-AGU, TRNAV-AAC, TRNAW-CCA, TRNAY-GUA, trnfM-CAU, trnS-GCU, trnS-GGA

Product: homeotic protein knotted-1
